# beta-Lactam resistance - Methylocystis sp. MJC1
KEGG pathway memc01501
Organism: Methylocystis sp. MJC1 (Prokaryotes > Bacteria > Alphaproteobacteria > Methylocystis)
The steps and any description are KEGG's general ones. This genome's genes are matched to them by orthology.
Only part of this genome's gene assignments is listed here.
Class: Human Diseases > Drug resistance: antimicrobial

## Interactions and regulation (reference wiring, genes placed by orthology)
  OGR47_13690 [ampC] inhibits beta-Lactam antibiotics.
  beta-Lactam antibiotics inhibits OGR47_03630 [mrcA]/OGR47_16250 [mrcA]/OGR47_17110 [mrcA], OGR47_13220 [ftsI] and OGR47_12290 [tolC]/OGR47_17845 [oprM].
  blaOXA inhibits beta-Lactam antibiotics.

## Genes
  nagZ (OGR47_07225): (GenBank) beta-N-acetylhexosaminidase [K01207; EC 3.2.1.52]
  OGR47_13690: serine hydrolase [K01467; EC 3.5.2.6]
  OGR47_13220: penicillin-binding protein 2 [K03587; EC 3.4.16.4]
  OGR47_03630: PBP1A family penicillin-binding protein [K05366; EC 2.4.99.28, 3.4.16.4]
  OGR47_16250: penicillin-binding protein 1A [K05366; EC 2.4.99.28, 3.4.16.4]
  OGR47_17110: penicillin-binding protein 1A [K05366; EC 2.4.99.28, 3.4.16.4]
  OGR47_12290: TolC family outer membrane protein [K12340]
  blaOXA (OGR47_11510): (GenBank) class D beta-lactamase [K17838; EC 3.5.2.6]
  OGR47_17845: efflux transporter outer membrane subunit [K18139]
